RNA polymerase in Tolumonas auensis DSM 9187

Genome GCF_000023065.1 (Gammaproteobacteria); 7 of 16 orthologous groups present.

- RpoA, DNA-directed RNA polymerase, alpha subunit/40 kD subunit (COG0202): TOLA_RS00645 (WP_012728353.1, 329 aa)
- RpoB, DNA-directed RNA polymerase, beta subunit/140 kD subunit (COG0085): TOLA_RS14250 (WP_015879825.1, 1342 aa)
- RpoC, DNA-directed RNA polymerase, beta' subunit/160 kD subunit (COG0086): TOLA_RS14245 (WP_015879824.1, 1434 aa)
- RpoD, DNA-directed RNA polymerase, sigma subunit (sigma70/sigma32) (COG0568): TOLA_RS08110 (WP_015878672.1, 913 aa), TOLA_RS13590 (WP_015879714.1, 617 aa), TOLA_RS13975 (WP_015879776.1, 324 aa), TOLA_RS15455 (WP_015880048.1, 284 aa)
- RpoE, DNA-directed RNA polymerase specialized sigma subunit, sigma24 family (COG1595): TOLA_RS02460 (WP_012728702.1, 192 aa), TOLA_RS04330 (WP_012729070.1, 194 aa), TOLA_RS05180 (WP_012729232.1, 182 aa)
- RpoN, DNA-directed RNA polymerase specialized sigma subunit, sigma54 homolog (COG1508): TOLA_RS15070 (WP_015879976.1, 484 aa)
- RpoZ, DNA-directed RNA polymerase, subunit K/omega (COG1758): TOLA_RS00955 (WP_012728408.1, 94 aa)
Not found in this genome: RpoE (COG3343), RpoEps (COG5503), RpoF (COG1460), FliA (COG1191), RPB5 (COG2012), RPB7 (COG1095), RPB9 (COG1594), RPB11 (COG1761), RPC10 (COG1996)
